L-valine biosynthesis in Edaphosphingomonas laterariae

Class: Amino-acid biosynthesis. Proteins placed by automatic annotation (unreviewed entries).

Sub-pathway: L-valine from pyruvate
Step 1 of 4: acetolactate synthase (EC 2.2.1.6). Genes: SAMN06295912_106142 (A0A239EH53), SAMN06295912_106141 (A0A239EIW1)
  2 pyruvate + H(+) = (2S)-2-acetolactate + CO2 [RHEA:25249]
Step 2 of 4: ketol-acid reductoisomerase (NADP(+)) (EC 1.1.1.86); ketol-acid reductoisomerase [NAD(P)(+)] (EC 1.1.1.383). Genes: ilvC (SAMN06295912_106140, A0A239EIU1)
  (2R)-2,3-dihydroxy-3-methylbutanoate + NADP(+) = (2S)-2-acetolactate + NADPH + H(+) [RHEA:22068]
  (2R,3R)-2,3-dihydroxy-3-methylpentanoate + NADP(+) = (S)-2-ethyl-2-hydroxy-3-oxobutanoate + NADPH + H(+) [RHEA:13493]
Step 3 of 4: dihydroxy-acid dehydratase (EC 4.2.1.9). Genes: ilvD (SAMN06295912_11538, A0A239H5X6)
  (2R)-2,3-dihydroxy-3-methylbutanoate = 3-methyl-2-oxobutanoate + H2O [RHEA:24809]
  (2R,3R)-2,3-dihydroxy-3-methylpentanoate = (S)-3-methyl-2-oxopentanoate + H2O [RHEA:27694]
Step 4 of 4: branched-chain-amino-acid transaminase (EC 2.6.1.42). Genes: ilvE (SAMN06295912_1067, A0A239E7Q7)
  L-leucine + 2-oxoglutarate = 4-methyl-2-oxopentanoate + L-glutamate [RHEA:18321]
  L-valine + 2-oxoglutarate = 3-methyl-2-oxobutanoate + L-glutamate [RHEA:24813]
  L-isoleucine + 2-oxoglutarate = (S)-3-methyl-2-oxopentanoate + L-glutamate [RHEA:24801]
